Organism: Arabidopsis thaliana
Source: MapMan bin assignment (PLAZA 5.0)

Genes assigned to this bin (1):
- AT5G20890 (TCP-1/cpn60 chaperonin family protein)

MapMan bin: Cytoskeleton organisation > actin and tubulin folding > CCT chaperonin folding complex > subunit beta (CCT2)
Identifier: 20.3.1.2
Parent bin: Cytoskeleton organisation > actin and tubulin folding > CCT chaperonin folding complex
